Organism: Grimontia marina. Proteins placed by automatic annotation (unreviewed entries).

Member: preQ1 synthase (EC 1.7.1.13). Genes: queF (GMA8713_00421, A0A128ETW9)
  7-aminomethyl-7-carbaguanine + 2 NADP(+) = 7-cyano-7-carbaguanine + 2 NADPH + 3 H(+) [RHEA:13409]
Member: tRNA-guanosine(34) preQ1 transglycosylase (EC 2.4.2.29). Genes: tgt (GMA8713_01864, A0A128F4N8)
  7-aminomethyl-7-carbaguanine + guanosine(34) in tRNA = 7-aminomethyl-7-carbaguanosine(34) in tRNA + guanine [RHEA:24104]
Member: S-adenosylmethionine:tRNA ribosyltransferase-isomerase (EC 2.4.99.17). Genes: queA (GMA8713_01863, A0A128F406)
  7-aminomethyl-7-carbaguanosine(34) in tRNA + S-adenosyl-L-methionine = epoxyqueuosine(34) in tRNA + adenine + L-methionine + 2 H(+) [RHEA:32155]
Member: epoxyqueuosine reductase (EC 1.17.99.6). Genes: queG (GMA8713_03381, A0A128FE70)
  epoxyqueuosine(34) in tRNA + AH2 = queuosine(34) in tRNA + A + H2O [RHEA:32159]

Pathway: tRNA-queuosine biosynthesis (trna modification) in Grimontia marina.
